Citrate cycle (TCA cycle) - Anaerocolumna sedimenticola
KEGG pathway anr00020
Organism: Anaerocolumna sedimenticola (Prokaryotes > Bacteria > Clostridia > Anaerocolumna)
The steps and any description are KEGG's general ones. This genome's genes are matched to them by orthology.
Class: Metabolism > Carbohydrate metabolism

The citrate cycle (TCA cycle, Krebs cycle) is an important aerobic pathway for the final steps of the oxidation of carbohydrates and fatty acids. The cycle starts with acetyl-CoA, the activated form of acetate, derived from glycolysis and pyruvate oxidation for carbohydrates and from beta oxidation of fatty acids. The two-carbon acetyl group in acetyl-CoA is transferred to the four-carbon compound of oxaloacetate to form the six-carbon compound of citrate. In a series of reactions two carbons in citrate are oxidized to CO2 and the reaction pathway supplies NADH for use in the oxidative phosphorylation and other metabolic processes. The pathway also supplies important precursor metabolites including 2-oxoglutarate. At the end of the cycle the remaining four-carbon part is transformed back to oxaloacetate. According to the genome sequence data, many organisms seem to lack genes for the full cycle, but contain genes for specific segments.

## Citrate cycle, first carbon oxidation, oxaloacetate => 2-oxoglutarate (module M00010, complete in this genome)
1) Oxaloacetate + Acetyl-CoA <=> Citrate. Citrate + CoA <=> Acetyl-CoA + H2O + Oxaloacetate (R00351, EC 2.3.3.3, 2.3.3.5). Catalysed by 2-methylcitrate synthase: Ana3638_00735; citrate (Re)-synthase: Ana3638_18590.
2) Citrate <=> Isocitrate. Citrate <=> cis-Aconitate + H2O (R01325, EC 4.2.1.3). Catalysed by aconitate hydratase A / 2-methylisocitrate dehydratase: acnA (Ana3638_09450). Then: Isocitrate <=> cis-Aconitate + H2O (R01900, EC 4.2.1.3). Catalysed by aconitate hydratase A / 2-methylisocitrate dehydratase: acnA. Alternatively: Citrate <=> Isocitrate (R01324, EC 4.2.1.3). Catalysed by aconitate hydratase A / 2-methylisocitrate dehydratase: acnA.
3) Isocitrate <=> 2-Oxoglutarate. Isocitrate + NAD+ <=> 2-Oxoglutarate + CO2 + NADH + H+ (R00709, EC 1.1.1.41). Catalysed by isocitrate dehydrogenase (NAD+): Ana3638_18585.

## Citrate cycle (TCA cycle, Krebs cycle) (module M00009, partly present)
1) Acetyl-CoA + Oxaloacetate <=> Citrate. Reaction R00351 (Ana3638_00735, Ana3638_18590), as in step 1 of module M00010.
2) Citrate <=> Isocitrate. Reaction R01325 (acnA), as in step 2 of module M00010. Then: Reaction R01900 (acnA), as in step 2 of module M00010. Alternatively: Reaction R01324 (acnA), as in step 2 of module M00010.
3) Isocitrate <=> 2-Oxoglutarate. Reaction R00709 (Ana3638_18585), as in step 3 of module M00010.
4) 2-Oxoglutarate + Enzyme N6-(lipoyl)lysine => [Dihydrolipoyllysine-residue succinyltransferase] S-succinyldihydrolipoyllysine. Reaction R00621 then R03316 or R01700. No gene is listed for this step.
5) [Dihydrolipoyllysine-residue succinyltransferase] S-succinyldihydrolipoyllysine <=> Succinyl-CoA + Enzyme N6-(dihydrolipoyl)lysine. Reaction R02570. No gene is listed for this step.
6) Enzyme N6-(dihydrolipoyl)lysine <=> Enzyme N6-(lipoyl)lysine. Enzyme N6-(dihydrolipoyl)lysine + NAD+ <=> Enzyme N6-(lipoyl)lysine + NADH + H+ (R07618, EC 1.8.1.4). Catalysed by dihydrolipoyl dehydrogenase: lpdA (Ana3638_14185).
  Alternative to steps 4-5: 2-Oxoglutarate <=> Succinyl-CoA. 2 Reduced ferredoxin + Succinyl-CoA + CO2 + 2 H+ <=> 2 Oxidized ferredoxin + 2-Oxoglutarate + CoA (R01197, EC 1.2.7.11, 1.2.7.3). Catalysed by 2-oxoglutarate/2-oxoacid ferredoxin oxidoreductase subunit beta: Ana3638_18940.
7) Succinyl-CoA <=> Succinate. Reaction R00405 or R00432 or R00727 or R10343. No gene is listed for this step.
8) Succinate <=> Fumarate. Reaction R02164. No gene is listed for this step.
9) Fumarate <=> (S)-Malate. (S)-Malate <=> Fumarate + H2O (R01082, EC 4.2.1.2). Catalysed by fumarate hydratase subunit alpha: Ana3638_05400; fumarate hydratase subunit beta: Ana3638_05395.
10) (S)-Malate => Oxaloacetate. Reaction R00342 or R00361. No gene is listed for this step.

## Further reactions
  Pyruvate <=> Acetyl-CoA. 2 Reduced ferredoxin + Acetyl-CoA + CO2 + 2 H+ <=> 2 Oxidized ferredoxin + Pyruvate + CoA (R01196, EC 1.2.7.1, 1.2.7.11). Catalysed by 2-oxoglutarate/2-oxoacid ferredoxin oxidoreductase subunit beta: Ana3638_18940; pyruvate-ferredoxin/flavodoxin oxidoreductase: nifJ (Ana3638_02025).
  Oxaloacetate => Phosphoenolpyruvate. GTP + Oxaloacetate <=> GDP + Phosphoenolpyruvate + CO2 (R00431, EC 4.1.1.32). Catalysed by phosphoenolpyruvate carboxykinase (GTP): Ana3638_13360.
  Oxaloacetate => Phosphoenolpyruvate. ITP + Oxaloacetate <=> IDP + Phosphoenolpyruvate + CO2 (R00726, EC 4.1.1.32). Catalysed by phosphoenolpyruvate carboxykinase (GTP): Ana3638_13360.

## Modules complete in this genome
  Citrate cycle, first carbon oxidation, oxaloacetate => 2-oxoglutarate (M00010)
  Pyruvate oxidation, pyruvate => acetyl-CoA (M00307)
